5-phospho-alpha-D-ribose 1-diphosphate biosynthesis in Brugia pahangi

Class: Metabolic intermediate biosynthesis. Proteins placed by automatic annotation (unreviewed entries).

Other members. Genes: BPAG_LOCUS10552 (A0A0N4TPU9)
